One subsystem of 2755382.3 (emmamglass/ProbioticsAndWomensHealth), a genome-scale metabolic model of Nocardia huaxiensis: 16 reactions and 30 genes.
The model file names no subsystems; reactions are grouped by the subsystem or pathway that their identifiers have in BiGG, VMH, KEGG or MetaCyc, so a group may be only a fragment of its pathway.
The model names genes by KEGG entries, such as dol:Dole_2465. These are probably homologs, not this organism's own genes.

1. rxn07474, EC 2.6.1.87, 2.6.1.92
   UDP-L-Ara4O + L-Glutamate ⇌ UDP-L-Ara4N + 2-Oxoglutarate  (cytosol)
   Genes: dol:Dole_2465 or pbf:CFX0092_A2315

2. CDP-4-dehydro-3,6-dideoxy-D-glucose:NAD+ 3-oxydoreductase, EC 1.17.1.1
   CDP-4-dehydro-3,6-dideoxy-D-glucose + H2O + NAD ⇌ CDP-4-dehydro-6-deoxy-D-glucose + NADH + H+  (cytosol)
   Genes: crz:D1345_04370 or pdx:Psed_0073 or acu:Atc_1922 or afr:AFE_0860

3. CDP-4-dehydro-3,6-dideoxy-D-glucose:NADP+ 3-oxydoreductase, EC 1.17.1.1
   H2O + NADP + CDP-4-dehydro-3,6-dideoxy-D-glucose ⇌ NADPH + H+ + CDP-4-dehydro-6-deoxy-D-glucose  (cytosol)
   Genes: crz:D1345_04370 or pdx:Psed_0073 or acu:Atc_1922 or afr:AFE_0860

4. chitobiose N-acetylglucosaminohydrolase, EC 3.2.1.52
   Chitobiose + H2O ⇌ 2 N-Acetyl-beta-D-glucosamine  (cytosol)
   Genes: sru:SRU_0372 or rmr:Rmar_0925 or cprv:CYPRO_2013 or nod:FOH10_32870 or noz:DMB37_16440 or aak:AA2016_0161 or rbar:AWN76_000305

5. Protein-N(pai)-phosphohistidine:sugar N(pai)-phosphotransferase, EC 2.7.1.69
   N-Acetyl-beta-D-glucosamine + Protein N-pros-phosphohistidine ⇌ N-Acetyl-D-glucosamine 6-phosphate + Protein histidine  (cytosol)
   Genes: nsr:NS506_04219 or nod:FOH10_16740

6. N-Acetyl-D-glucosamine-6-phosphate amidohydrolase, EC 3.5.1.25
   H2O + N-Acetyl-D-glucosamine 6-phosphate ⇌ Acetate + D-Glucosamine phosphate  (cytosol)
   Genes: phw:G7075_16130 or ams:AMIS_77200 or nsr:NS506_04222 or sth:STH1280 or ntp:CRH09_37330

7. Phosphoglucosamine Mutase, EC 5.4.2.10
   D-Glucosamine phosphate ⇌ D-Glucosamine1-phosphate  (cytosol)
   Genes: nsr:NS506_07465

8. Glucosamine-1-Phosphate N-Acetyltransferase, EC 2.3.1.157
   Acetyl-CoA + D-Glucosamine1-phosphate → CoA + H+ + N-Acetyl-D-glucosamine1-phosphate  (cytosol)
   Genes: nod:FOH10_01845

9. Udp-N-Acetylglucosamine Diphosphorylase, EC 2.7.7.23
   N-Acetyl-D-glucosamine1-phosphate + UTP ⇌ PPi + UDP-N-acetylglucosamine  (cytosol)
   Genes: nod:FOH10_01845

10. Phosphoenolpyruvate:Udp-N-Acetyl-D-Glucosamine 1-Carboxyvinyl-Transferase, EC 2.5.1.7
   UDP-N-acetylglucosamine + Phosphoenolpyruvate → UDP-N-acetylglucosamine enolpyruvate + Phosphate  (cytosol)
   Genes: aez:C3E78_09420 or nsr:NS506_07189 or bsd:BLASA_2390

11. UDP-N-acetylmuramate:NADP+ oxidoreductase, EC 1.1.1.158, 1.3.1.98
   NADP + UDP-MurNAc ⇌ NADPH + H+ + UDP-N-acetylglucosamine enolpyruvate  (cytosol)
   Genes: nsr:NS506_00177

12. UDP-N-acetylmuramate:NADP+ oxidoreductase, EC 1.1.1.158, 1.3.1.98
   UDP-MurNAc + NAD ⇌ NADH + H+ + UDP-N-acetylglucosamine enolpyruvate  (cytosol)
   Genes: nsr:NS506_00177

13. D-Glucosamine-6-Phosphate Aminohydrolase (Ketol Isomerizing), EC 3.5.99.6
   H2O + D-Glucosamine phosphate ⇌ NH3 + 6-O-phosphonato-beta-D-fructofuranose  (cytosol)
   Genes: nsr:NS506_04223

14. Protein-N(pai)-phosphohistidine:sugar N(pai)-phosphotransferase, EC 2.7.1.69
   N-Acetylmuramate + Protein N-pros-phosphohistidine ⇌ 2-acetamido-3-O-[(1R)-1-carboxylatoethyl]-2-deoxy-6-O-phosphonato-beta-D-glucopyranose + Protein histidine  (cytosol)
   Genes: nsr:NS506_04217

15. Udp-D-Xylose 4-Epimerase, EC 5.1.3.5
   UDP-L-arabinose ⇌ UDP-xylose  (cytosol)
   Genes: nod:FOH10_06265

16. Udp-4-Deoxy-4-Formamido-L-Arabinose:Undecaprenyl-Phosphate 4-Deoxy-4-Formamido-L-Arabinosyltransferase, EC 2.4.2.-, 2.7.8.30
   UDP-L-Ara4FN + H+ + Undecaprenylphosphate ⇌ Undecaprenyl phosphate alpha-L-Ara4FN + UDP  (cytosol)
   Genes: nfr:ERS450000_02127

Subsystem: Amino sugar and nucleotide sugar metabolism